Pathway: Mismatch repair - Candidatus Blochmannia ocreatus (nom. nud.)
KEGG pathway bocr03430
Organism: Candidatus Blochmannia ocreatus (nom. nud.) (Prokaryotes > Bacteria > Enterobacteria > Blochmanniella)
Projected from a reference pathway through KEGG orthologs, so not all of it need apply to this organism.
Class: Genetic Information Processing > Replication and repair

## Genes
  ssb (M9405_00030): single-stranded DNA-binding protein [K03111]
  dnaE (M9405_01330): DNA polymerase III subunit alpha [K02337; EC 2.7.7.7]
  dnaN (M9405_03190): DNA polymerase III subunit beta [K02338; EC 2.7.7.7]
  dnaX (M9405_01405): DNA polymerase III subunit gamma/tau [K02343; EC 2.7.7.7]
  dnaQ (M9405_01045): DNA polymerase III subunit epsilon [K02342; EC 2.7.7.7]
  ligA (M9405_02470): NAD-dependent DNA ligase LigA [K01972; EC 6.5.1.2]
